One subsystem of AGORA2 Lactobacillus frumenti DSM 13145, a genome-scale metabolic model of Lactobacillus frumenti DSM 13145, version 2.01: 18 reactions and 2 genes.
Reactions are grouped by the subsystem they have in other AGORA2 strains.

1. Hydrolysis of L-alanyl-L-aspartate, EC 3.4.11.23
   L-alanyl-L-aspartate + Water <=> L-alanine + L-aspartate  (cytoplasm)
   Genes: FD27_RS07645 or FD27_RS06370
   MetaNetX MNXR63966

2. Hydrolysis of L-alanyl-L-glutamine, EC 3.4.11.23
   L-alanyl-L-glutamine + Water <=> L-alanine + L-glutamine  (cytoplasm)
   Genes: FD27_RS07645 or FD27_RS06370
   MetaNetX MNXR63967

3. Hydrolysis of L-alanyl-L-glutamate, EC 3.4.11.23
   L-alanyl-L-glutamate + Water <=> L-alanine + L-glutamate  (cytoplasm)
   Genes: FD27_RS07645 or FD27_RS06370
   MetaNetX MNXR46338

4. Hydrolysis of L-alanylglycine, EC 3.4.11.23
   L-alanylglycine + Water <=> L-alanine + Glycine  (cytoplasm)
   Genes: FD27_RS07645 or FD27_RS06370
   MetaNetX MNXR63968

5. Hydrolysis of L-alanyl-L-histidine, EC 3.4.11.23
   L-alanyl-L-histidine + Water <=> L-alanine + L-histidine  (cytoplasm)
   Genes: FD27_RS07645 or FD27_RS06370
   MetaNetX MNXR63969

6. Hydrolysis of L-alanyl-L-leucine, EC 3.4.11.23
   L-alanyl-L-leucine + Water <=> L-alanine + L-leucine  (cytoplasm)
   Genes: FD27_RS07645 or FD27_RS06370
   MetaNetX MNXR14387

7. Hydrolysis of L-alanyl-L-threonine, EC 3.4.11.23
   L-alanyl-L-threonine + Water <=> L-alanine + L-threonine  (cytoplasm)
   Genes: FD27_RS07645 or FD27_RS06370
   MetaNetX MNXR80879

8. Hydrolysis of L-methionyl-L-alanine, EC 3.4.11.23
   Water + L-methionyl-L-alanine <=> L-alanine + L-methionine  (cytoplasm)
   Genes: FD27_RS07645 or FD27_RS06370
   MetaNetX MNXR80876

9. Hydrolysis of Glycyl-L-methionine, EC 3.4.11.23
   Glycyl-L-methionine + Water <=> Glycine + L-methionine  (cytoplasm)
   Genes: FD27_RS07645 or FD27_RS06370
   MetaNetX MNXR63965

10. Hydrolysis of Glycyl-L-asparagine, EC 3.4.11.23
   Glycyl-L-asparagine + Water <=> L-asparagine + Glycine  (cytoplasm)
   Genes: FD27_RS07645 or FD27_RS06370
   MetaNetX MNXR63971

11. Hydrolysis of Glycyl-L-aspartate, EC 3.4.11.23
   Glycyl-L-aspartate + Water <=> L-aspartate + Glycine  (cytoplasm)
   Genes: FD27_RS07645 or FD27_RS06370
   MetaNetX MNXR63975

12. Hydrolysis of Glycyl-L-glutamine, EC 3.4.11.23
   Glycyl-L-glutamine + Water <=> L-glutamine + Glycine  (cytoplasm)
   Genes: FD27_RS07645 or FD27_RS06370
   MetaNetX MNXR63972

13. Hydrolysis of Glycyl-L-glutamate, EC 3.4.11.23
   Glycyl-L-glutamate + Water <=> L-glutamate + Glycine  (cytoplasm)
   Genes: FD27_RS07645 or FD27_RS06370
   MetaNetX MNXR63973

14. Hydrolysis of Glycylleucine, EC 3.4.11.2
   Glycylleucine + Water <=> Glycine + L-leucine  (cytoplasm)
   Genes: FD27_RS07645 or FD27_RS06370
   MetaNetX MNXR100349

15. Hydrolysis of Glycylphenylalanine, EC 3.4.11.2
   Glycylphenylalanine + Water <=> Glycine + L-phenylalanine  (cytoplasm)
   Genes: FD27_RS07645 or FD27_RS06370
   MetaNetX MNXR100357

16. Hydrolysis of Prolylglycine, EC 3.4.13.18
   Glycylproline + Water <=> Glycine + L-proline  (cytoplasm)
   Genes: FD27_RS07645 or FD27_RS06370
   MetaNetX MNXR100360

17. Hydrolysis of Glycyl-L-tyrosine, EC 3.4.11.23
   Glycyl-L-tyrosine + Water <=> Glycine + L-tyrosine  (cytoplasm)
   Genes: FD27_RS07645 or FD27_RS06370
   MetaNetX MNXR29607

18. Gly-Cys aminopeptidase
   Gly-Cys + Water => L-cysteine + Glycine  (cytoplasm)
   Genes: FD27_RS07645 or FD27_RS06370
   MetaNetX MNXR29604

Subsystem: Peptide metabolism